Peptidoglycan biosynthesis in Hyphomonas hirschiana VP5

Class: Cell wall biogenesis. Proteins placed by automatic annotation (unreviewed entries).

Member: D-alanine--D-alanine ligase (EC 6.3.2.4). Genes: ddl (HHI_05350, A0A059FYK3)
  2 D-alanine + ATP = D-alanyl-D-alanine + ADP + phosphate + H(+) [RHEA:11224]
Member: UDP-N-acetylmuramate dehydrogenase (EC 1.3.1.98). Genes: murB (HHI_05370, A0A059FXZ8)
  UDP-N-acetyl-alpha-D-muramate + NADP(+) = UDP-N-acetyl-3-O-(1-carboxyvinyl)-alpha-D-glucosamine + NADPH + H(+) [RHEA:12248]
Member: glutamate racemase (EC 5.1.1.3). Genes: murI (HHI_09597, A0A059FSH9)
  L-glutamate = D-glutamate [RHEA:12813]
Member: UDP-N-acetylmuramoyl-L-alanine--D-glutamate ligase (EC 6.3.2.9). Genes: murD (HHI_09427, A0A059FSY7)
  UDP-N-acetyl-alpha-D-muramoyl-L-alanine + D-glutamate + ATP = UDP-N-acetyl-alpha-D-muramoyl-L-alanyl-D-glutamate + ADP + phosphate + H(+) [RHEA:16429]
Member: UDP-N-acetylglucosamine 1-carboxyvinyltransferase (EC 2.5.1.7). Genes: murA (HHI_02997, A0A059FYA4)
  phosphoenolpyruvate + UDP-N-acetyl-alpha-D-glucosamine = UDP-N-acetyl-3-O-(1-carboxyvinyl)-alpha-D-glucosamine + phosphate [RHEA:18681]
Member: UDP-N-acetylmuramate--L-alanine ligase (EC 6.3.2.8). Genes: murC (HHI_09447, A0A059FSF5)
  UDP-N-acetyl-alpha-D-muramate + L-alanine + ATP = UDP-N-acetyl-alpha-D-muramoyl-L-alanine + ADP + phosphate + H(+) [RHEA:23372]
Member: UDP-N-acetylmuramoyl-L-alanyl-D-glutamate--2,6-diaminopimelate ligase (EC 6.3.2.13). Genes: murE (HHI_09412, A0A059FT41)
  UDP-N-acetyl-alpha-D-muramoyl-L-alanyl-D-glutamate + meso-2,6-diaminopimelate + ATP = UDP-N-acetyl-alpha-D-muramoyl-L-alanyl-gamma-D-glutamyl-meso-2,6-diaminopimelate + ADP + phosphate + H(+) [RHEA:23676]
Member: peptidoglycan glycosyltransferase (EC 2.4.99.28). Genes: mtgA (HHI_13790, A0A059FHA1), HHI_09547 (A0A059FSG9), HHI_06987 (A0A059FWZ0), HHI_01395 (A0A059FZY9)
  [GlcNAc-(1->4)-Mur2Ac(oyl-L-Ala-gamma-D-Glu-L-Lys-D-Ala-D-Ala)](n)-di-trans,octa-cis-undecaprenyl diphosphate + beta-D-GlcNAc-(1->4)-Mur2Ac(oyl-L-Ala-gamma-D-Glu-L-Lys-D-Ala-D-Ala)-di-trans,octa-cis-undecaprenyl diphosphate = [GlcNAc-(1->4)-Mur2Ac(oyl-L-Ala-gamma-D-Glu-L-Lys-D-Ala-D-Ala)](n+1)-di-trans,octa-cis-undecaprenyl diphosphate + di-trans,octa-cis-undecaprenyl diphosphate + H(+) [RHEA:23708]
Member: UDP-N-acetylmuramoyl-tripeptide--D-alanyl-D-alanine ligase (EC 6.3.2.10). Genes: murF (HHI_09417, A0A059FSG8)
  D-alanyl-D-alanine + UDP-N-acetyl-alpha-D-muramoyl-L-alanyl-gamma-D-glutamyl-meso-2,6-diaminopimelate + ATP = UDP-N-acetyl-alpha-D-muramoyl-L-alanyl-gamma-D-glutamyl-meso-2,6-diaminopimeloyl-D-alanyl-D-alanine + ADP + phosphate + H(+) [RHEA:28374]
Member: phospho-N-acetylmuramoyl-pentapeptide-transferase (EC 2.7.8.13). Genes: mraY (HHI_09422, A0A059FSF1)
  UDP-N-acetyl-alpha-D-muramoyl-L-alanyl-gamma-D-glutamyl-meso-2,6-diaminopimeloyl-D-alanyl-D-alanine + di-trans,octa-cis-undecaprenyl phosphate = di-trans,octa-cis-undecaprenyl diphospho-N-acetyl-alpha-D-muramoyl-L-alanyl-D-glutamyl-meso-2,6-diaminopimeloyl-D-alanyl-D-alanine + UMP [RHEA:28386]
Member: undecaprenyldiphospho-muramoylpentapeptide beta-N-acetylglucosaminyltransferase (EC 2.4.1.227). Genes: murG (HHI_09437, A0A059FT45)
  di-trans,octa-cis-undecaprenyl diphospho-N-acetyl-alpha-D-muramoyl-L-alanyl-D-glutamyl-meso-2,6-diaminopimeloyl-D-alanyl-D-alanine + UDP-N-acetyl-alpha-D-glucosamine = di-trans,octa-cis-undecaprenyl diphospho-[N-acetyl-alpha-D-glucosaminyl-(1->4)]-N-acetyl-alpha-D-muramoyl-L-alanyl-D-glutamyl-meso-2,6-diaminopimeloyl-D-alanyl-D-alanine + UDP + H(+) [RHEA:31227]
Other members. Genes: HHI_07467 (A0A059FWN8), HHI_05660 (A0A059FYV1), HHI_00600 (A0A059FZH6), murJ (HHI_02630, A0A059G1K8)
